# Nitrogen metabolism - Streptococcus pseudoporcinus
KEGG pathway spsu00910
Organism: Streptococcus pseudoporcinus (Prokaryotes > Bacteria > Bacilli > Streptococcus)
Projected from a reference pathway through KEGG orthologs, so not all of it need apply to this organism.
Class: Metabolism > Energy metabolism

Reactions
- Carbamoyl phosphate => Carbamate. ATP + Carbamate <=> ADP + Carbamoyl phosphate (R01395, EC 2.7.2.2). Catalysed by carbamate kinase: arcC1_1 (NCTC13786_00733), arcC1_2 (NCTC13786_01409).
- Ammonia => L-Glutamine. ATP + L-Glutamate + Ammonia <=> ADP + Orthophosphate + L-Glutamine (R00253, EC 6.3.1.2). Catalysed by glutamine synthetase: glnA (NCTC13786_01428).
- L-Glutamate <=> Ammonia. L-Glutamate + NADP+ + H2O <=> 2-Oxoglutarate + Ammonia + NADPH + H+ (R00248, EC 1.4.1.4). Catalysed by glutamate dehydrogenase (NADP+): gdh (NCTC13786_02070).
- CO2 => HCO3-. HCO3- + H+ <=> CO2 + H2O (R10092, EC 4.2.1.1). Catalysed by carbonic anhydrase: NCTC13786_01387.
